Valine, leucine and isoleucine degradation - Verrucomicrobium sp. GAS474
KEGG pathway veg00280
Organism: Verrucomicrobium sp. GAS474 (Prokaryotes > Bacteria > Verrucomicrobiota > Verrucomicrobium)
The steps and any description are KEGG's general ones. This genome's genes are matched to them by orthology.
Class: Metabolism > Amino acid metabolism

Reactions:
* L-Leucine <=> 4-Methyl-2-oxopentanoate. L-Leucine + 2-Oxoglutarate <=> 4-Methyl-2-oxopentanoate + L-Glutamate (R01090, EC 2.6.1.42). Catalysed by branched-chain amino acid aminotransferase: SAMN05444156_2815.
* Enzyme N6-(dihydrolipoyl)lysine => Enzyme N6-(lipoyl)lysine. Enzyme N6-(dihydrolipoyl)lysine + NAD+ <=> Enzyme N6-(lipoyl)lysine + NADH + H+ (R07618, EC 1.8.1.4). Catalysed by dihydrolipoyl dehydrogenase: SAMN05444156_0683, SAMN05444156_1601.
* Acetyl-CoA <=> Acetoacetyl-CoA. 2 Acetyl-CoA <=> CoA + Acetoacetyl-CoA (R00238, EC 2.3.1.9). Catalysed by acetyl-CoA C-acetyltransferase: SAMN05444156_3130.
* (S)-3-Hydroxyisobutyrate <=> (S)-Methylmalonate semialdehyde. (S)-3-Hydroxyisobutyrate + NAD+ <=> (S)-Methylmalonate semialdehyde + NADH + H+ (R05066, EC 1.1.1.31). Catalysed by 3-hydroxyisobutyrate dehydrogenase: SAMN05444156_1248, SAMN05444156_2740.
* Acetoacetate => Acetoacetyl-CoA. ATP + Acetoacetate + CoA <=> AMP + Diphosphate + Acetoacetyl-CoA (R01357, EC 6.2.1.16). Catalysed by acetoacetyl-CoA synthetase: SAMN05444156_3129.
* L-Valine <=> 3-Methyl-2-oxobutanoic acid. L-Valine + 2-Oxoglutarate <=> 3-Methyl-2-oxobutanoic acid + L-Glutamate (R01214, EC 2.6.1.42). Catalysed by branched-chain amino acid aminotransferase: SAMN05444156_2815.
* L-Isoleucine <=> (S)-3-Methyl-2-oxopentanoic acid. L-Isoleucine + 2-Oxoglutarate <=> (S)-3-Methyl-2-oxopentanoic acid + L-Glutamate (R02199, EC 2.6.1.42). Catalysed by branched-chain amino acid aminotransferase: SAMN05444156_2815.
* L-3-Aminoisobutanoate <=> (S)-Methylmalonate semialdehyde. L-3-Aminoisobutanoate + 2-Oxoglutarate <=> (S)-Methylmalonate semialdehyde + L-Glutamate (R04188, EC 2.6.1.22). Catalysed by 4-aminobutyrate aminotransferase / (S)-3-amino-2-methylpropionate transaminase / 5-aminovalerate transaminase: SAMN05444156_1317.
